Organism: Camelina sativa
Source: PlantRegMap
Method: promoter motif matches that lie in conserved elements or pass the FunTFBS conservation filter

Targets with a functional binding site (FunTFBS) (86):
Csa00578s050, Csa01g012320, Csa01g013460, Csa01g025170, Csa01g036040, Csa02g005190, Csa02g008610, Csa02g035210, Csa02g047720, Csa03g009990, Csa03g014280, Csa03g015250, Csa03g028620, Csa03g030980, Csa04g008740, Csa04g013700, Csa04g029800, Csa04g054050, Csa05g011870, Csa05g045040, Csa05g059370, Csa05g062140, Csa05g094100, Csa06g006840, Csa06g009390,
Csa06g026200, Csa06g053800, Csa07g026230, Csa07g057470, Csa07g059900, Csa07g061730, Csa08g005040, Csa08g018300, Csa08g053870, Csa08g055850, Csa08g059250, Csa08g059260, Csa09g017360, Csa09g048090, Csa10g014520, Csa10g021360, Csa11g032460, Csa11g071030, Csa11g083540, Csa11g084300, Csa12g005110, Csa12g024730, Csa12g024740, Csa13g007180, Csa13g007190,
Csa13g018290, Csa13g028490, Csa13g040260, Csa13g057350, Csa13g057360, Csa14g002260, Csa14g031790, Csa14g055490, Csa15g015020, Csa15g046940, Csa15g075550, Csa15g076080, Csa15g076270, Csa15g082530, Csa16g002760, Csa16g015040, Csa16g036450, Csa16g038350, Csa16g052380, Csa17g011870, Csa17g032300, Csa17g033960, Csa17g080550, Csa17g093640, Csa17g098650,
Csa18g024410, Csa19g015330, Csa19g021630, Csa19g047640, Csa20g006450, Csa20g006460, Csa20g018510, Csa20g020530, Csa20g028880, Csa20g036120, Csa20g039220

Regulon: Csa20g005590 targets
